mTOR signaling pathway - Macrosteles quadrilineatus (aster leafhopper)
KEGG pathway mqu04150
Organism: Macrosteles quadrilineatus (aster leafhopper) (Eukaryotes > Animals > Insects > other Insecta)
Projected from a reference pathway through KEGG orthologs, so not all of it need apply to this organism.
Class: Environmental Information Processing > Signal transduction

The mammalian (mechanistic) target of rapamycin (mTOR) is a highly conserved serine/threonine protein kinase, which exists in two complexes termed mTOR complex 1 (mTORC1) and 2 (mTORC2). mTORC1 contains mTOR, Raptor, PRAS40, Deptor, mLST8, Tel2 and Tti1. mTORC1 is activated by the presence of growth factors, amino acids, energy status, stress and oxygen levels to regulate several biological processes, including lipid metabolism, autophagy, protein synthesis and ribosome biogenesis. On the other hand, mTORC2, which consists of mTOR, mSin1, Rictor, Protor, Deptor, mLST8, Tel2 and Tti1, responds to growth factors and controls cytoskeletal organization, metabolism and survival.

## Genes
128998200: Y+L amino acid transporter 2-like [K13780]
128998234: Y+L amino acid transporter 2-like [K13780]
mnd (128999919): Y+L amino acid transporter 2 [K13780]
JhI-21 (129000128): Y+L amino acid transporter 2 [K13780]
128993785: sodium-coupled neutral amino acid transporter 9 homolog isoform X1 [K14995]
128993851: sodium-coupled neutral amino acid transporter 9 homolog isoform X1 [K14995]
128985332: V-type proton ATPase catalytic subunit
128985340: V-type proton ATPase catalytic subunit
Vha55 (129004260): V-type proton ATPase subunit [K02147]
Vha44 (128996307): V-type proton ATPase subunit [K02148]
